L-leucine biosynthesis in Hypericibacter terrae

Class: Amino-acid biosynthesis. Proteins placed by automatic annotation (unreviewed entries).

Sub-pathway: L-leucine from 3-methyl-2-oxobutanoate
Step 1 of 4: 2-isopropylmalate synthase (EC 2.3.3.13). Genes: leuA (FRZ44_17960, A0A5J6MHD3), leuA (FRZ44_11990, A0A5J6MI39)
  3-methyl-2-oxobutanoate + acetyl-CoA + H2O = (2S)-2-isopropylmalate + CoA + H(+) [RHEA:21524]
Step 2 of 4: 3-isopropylmalate dehydratase (EC 4.2.1.33). Genes: leuC (FRZ44_49080, A0A5J6MQF9), leuD (FRZ44_49020, A0A5J6MR33)
  (2R,3S)-3-isopropylmalate = (2S)-2-isopropylmalate [RHEA:32287]
Step 3 of 4: 3-isopropylmalate dehydrogenase (EC 1.1.1.85). Genes: leuB (FRZ44_48000, A0A5J6MXI7), leuB (FRZ44_49010, A0A5J6MY68)
  (2R,3S)-3-isopropylmalate + NAD(+) = 4-methyl-2-oxopentanoate + CO2 + NADH [RHEA:32271]
Step 4 of 4: branched-chain-amino-acid transaminase (EC 2.6.1.42). Genes: ilvE (FRZ44_09690, A0A5J6ME61)
  L-leucine + 2-oxoglutarate = 4-methyl-2-oxopentanoate + L-glutamate [RHEA:18321]
  L-valine + 2-oxoglutarate = 3-methyl-2-oxobutanoate + L-glutamate [RHEA:24813]
  L-isoleucine + 2-oxoglutarate = (S)-3-methyl-2-oxopentanoate + L-glutamate [RHEA:24801]
